Folate Metabolism in Pseudarthrobacter phenanthrenivorans Sphe3
Subsystem of EMBL GEMs Pseudarthrobacter phenanthrenivorans Sphe3, a genome-scale metabolic model of Pseudarthrobacter phenanthrenivorans Sphe3. It holds 11 reactions and 13 genes.
The model file names no subsystems; reactions are grouped by the subsystem or pathway that their identifiers have in BiGG, VMH, KEGG or MetaCyc, so a group may be only a fragment of its pathway.

1. Folate reductase (FOLR2), EC 1.5.1.3
   NADPH + Folate => 7,8-Dihydrofolate + NADP+  (cytosol)
   Genes: WP_013601868.1

2. Glycolaldehyde dehydrogenase (GCALDD), EC 1.2.1.21
   Glycolaldehyde + H2O + NAD+ => Glycolate + 2 H+ + NADH  (cytosol)
   Genes: WP_013599624.1 or WP_013600850.1

3. Aminomethyltransferase (FOMETRi), EC 2.1.2.10
   5-Formyltetrahydrofolate + H+ => H2O + 5,10-Methenyltetrahydrofolate  (cytosol)
   Genes: WP_013602417.1

4. Methenyltetrahydrofolate cyclohydrolase (MTHFC), EC 3.5.4.9
   H2O + 5,10-Methenyltetrahydrofolate <=> 10-Formyltetrahydrofolate + H+  (cytosol)
   Genes: WP_013600271.1 or WP_013601773.1

5. Formyltetrahydrofolate deformylase (FTHFD), EC 3.5.1.10
   10-Formyltetrahydrofolate + H2O => Formate + H+ + 5,6,7,8-Tetrahydrofolate  (cytosol)
   Genes: WP_013599370.1 or WP_013599388.1 or WP_041651993.1

6. Glycine Cleavage System (GLYCL), EC 2.1.2.10
   Glycine + NAD+ + 5,6,7,8-Tetrahydrofolate => CO2 + 5,10-Methylenetetrahydrofolate + NADH + Ammonium  (cytosol)
   Genes: WP_013600626.1

7. Methylenetetrahydrofolate dehydrogenase (NADP) (MTHFD), EC 1.5.1.5
   5,10-Methylenetetrahydrofolate + NADP+ <=> 5,10-Methenyltetrahydrofolate + NADPH  (cytosol)
   Genes: WP_013600271.1

8. Tetrahydrofolate aminomethyltransferase (THFAT), EC 2.1.2.10
   H2O + 5,10-Methenyltetrahydrofolate => 5-Formyltetrahydrofolate + H+  (cytosol)

9. 5 formethyltetrahydrofolate cyclo ligase (FTHFCL), EC 6.3.3.2
   5-Formyltetrahydrofolate + ATP => ADP + 5,10-Methenyltetrahydrofolate + Phosphate  (cytosol)
   Genes: WP_013601739.1

10. Methylenetetrahydrofolate dehydrogenase  NAD (MTHFD2i), EC 1.5.1.15
   5,10-Methylenetetrahydrofolate + NAD+ => 5,10-Methenyltetrahydrofolate + NADH  (cytosol)
   Genes: WP_013599540.1 or WP_013600271.1

11. 5 10 methylenetetrahydrofolatereductase  NADPH (MTHFR3), EC 1.5.1.20
   2 H+ + 5,10-Methylenetetrahydrofolate + NADPH => 5-Methyltetrahydrofolate + NADP+  (cytosol)
   Genes: WP_013601229.1

Genes: WP_013601868.1, WP_013602417.1, WP_013601739.1, WP_013599370.1, WP_013599388.1, WP_041651993.1, WP_013599624.1, WP_013600850.1, WP_013600626.1, WP_013600271.1, WP_013601773.1, WP_013599540.1, WP_013601229.1